Pathway: RNA polymerase - Sporomusa carbonis
KEGG pathway scao03020
Organism: Sporomusa carbonis (Prokaryotes > Bacteria > other Bacillota > Sporomusa)
Projected from a reference pathway through KEGG orthologs, so not all of it need apply to this organism.
Class: Genetic Information Processing > Transcription

## Genes
rpoB (SCACP_04180): (GenBank) DNA-directed RNA polymerase subunit beta [K03043; EC 2.7.7.6]
rpoC (SCACP_04190): (GenBank) DNA-directed RNA polymerase subunit beta' [K03046; EC 2.7.7.6]
rpoA (SCACP_04540): (GenBank) DNA-directed RNA polymerase subunit alpha [K03040; EC 2.7.7.6]
rpoZ (SCACP_18130): (GenBank) DNA-directed RNA polymerase subunit omega [K03060; EC 2.7.7.6]
rpoE (SCACP_03050): (GenBank) DNA-directed RNA polymerase subunit delta [K03048]
